Organism: Oryza alta
Source: MapMan bin assignment (PLAZA 5.0)

Ribulose-1,5-bisphosphat carboxylase/oxygenase (RuBisCo) activity (65):
GWHGAZTO068332, GWHGAZTO052759, GWHGAZTO007541, GWHGAZTO072730, GWHGAZTO014478, GWHGAZTO086200, GWHGAZTO037338, GWHGAZTO077558, GWHGAZTO027705, GWHGAZTO095141, GWHGAZTO061125, GWHGAZTO013235, GWHGAZTO066601, GWHGAZTO060196, GWHGAZTO048555, GWHGAZTO046230, GWHGAZTO013912, GWHGAZTO075086, GWHGAZTO097745, GWHGAZTO066264, GWHGAZTO021632, GWHGAZTO062131, GWHGAZTO014477, GWHGAZTO016589, GWHGAZTO013914,
GWHGAZTO065229, GWHGAZTO029748, GWHGAZTO004896, GWHGAZTO066617, GWHGAZTO044643, GWHGAZTO065228, GWHGAZTO036646, GWHGAZTO087618, GWHGAZTO021113, GWHGAZTO016145, GWHGAZTO009881, GWHGAZTO094003, GWHGAZTO056910, GWHGAZTO013233, GWHGAZTO013234, GWHGAZTO066618, GWHGAZTO097973, GWHGAZTO013977, GWHGAZTO076387, GWHGAZTO077120, GWHGAZTO066287, GWHGAZTO099157, GWHGAZTO051549, GWHGAZTO066605, GWHGAZTO092154,
GWHGAZTO051305, GWHGAZTO025060, GWHGAZTO014001, GWHGAZTO079433, GWHGAZTO078451, GWHGAZTO027251, GWHGAZTO067928, GWHGAZTO038929, GWHGAZTO008764, GWHGAZTO052871, GWHGAZTO062652, GWHGAZTO097971, GWHGAZTO085546, GWHGAZTO010465, GWHGAZTO048451

Phosphopentose epimerase (2):
GWHGAZTO000690, GWHGAZTO022320

Phosphoribulokinase (4):
GWHGAZTO020251, GWHGAZTO031216, GWHGAZTO071898, GWHGAZTO080912

NADPH-dependent malate dehydrogenase (2):
GWHGAZTO096361, GWHGAZTO049787

Phosphoglycerate kinase (3):
GWHGAZTO005510, GWHGAZTO035549, GWHGAZTO084462

Glyceraldehyde 3-phosphate dehydrogenase (3):
GWHGAZTO021943, GWHGAZTO029909, GWHGAZTO000308

Triosephosphate isomerase (1):
GWHGAZTO052464

Fructose 1,6-bisphosphate aldolase (6):
GWHGAZTO053028, GWHGAZTO010652, GWHGAZTO013870, GWHGAZTO062827, GWHGAZTO041505, GWHGAZTO065780

Fructose-1,6-bisphosphatase (2):
GWHGAZTO023266, GWHGAZTO001696

Transketolase (4):
GWHGAZTO036788, GWHGAZTO028510, GWHGAZTO078254, GWHGAZTO085691

Sedoheptulose-1,7-bisphosphatase (2):
GWHGAZTO028394 GWHGAZTO078187

Ribose 5-phosphate isomerase (1):
GWHGAZTO042285

MapMan bin: Photosynthesis > calvin cycle
Identifier: 1.2
Parent bin: Photosynthesis
Child terms with annotated genes: Photosynthesis > calvin cycle > ribulose-1,5-bisphosphat carboxylase/oxygenase (RuBisCo) activity (65); Photosynthesis > calvin cycle > phosphopentose epimerase (2); Photosynthesis > calvin cycle > phosphoribulokinase (4); Photosynthesis > calvin cycle > NADPH-dependent malate dehydrogenase (2); Photosynthesis > calvin cycle > phosphoglycerate kinase (3); Photosynthesis > calvin cycle > glyceraldehyde 3-phosphate dehydrogenase (3); Photosynthesis > calvin cycle > triosephosphate isomerase (1); Photosynthesis > calvin cycle > fructose 1,6-bisphosphate aldolase (6); Photosynthesis > calvin cycle > fructose-1,6-bisphosphatase (2); Photosynthesis > calvin cycle > transketolase (4); Photosynthesis > calvin cycle > sedoheptulose-1,7-bisphosphatase (2); Photosynthesis > calvin cycle > ribose 5-phosphate isomerase (1)
